superoxide radicals degradation

Organism: Cucumis melo
Source: MuskmelonCyc enzyme list, placed on PMN pathways by enzyme name (computationally predicted pathway/genome database)

Identifier: DETOX1-PWY
Synonyms: removal of superoxide radicals
Pathway class: Reactive Oxygen Species Degradation
Part of: reactive oxygen species degradation
Evidence in the reference record: experimental

Summary (from the reference record of this pathway):
General background: All organisms living in an aerobic environment are exposed to reactive oxygen species (ROS) that are formed through metabolic processes and various environmental stresses such as drought, air pollutants, UV light and high light intensities, chilling temperatures and external chemicals [PMID 11997379]. ROS such as superoxide- and hydroxyl radicals as well as hydrogen peroxide can cause significant damage to cell organelles accommodating vital metabolic processes such as photosynthesis and respiration. Plants have developed a defense system to face oxidative stress and scavenge oxidative radicals in form of enzymes that can detoxify ROS, such as superoxide dismutase (SOD) and catalase (CAT) (this pathway). Active oxygen species are produced during the beta-oxidation of fatty acids or as a result of photorespiration [PMID 8819328]. Arabidopsis thaliana, a member of the mustard family (oilseed plants) stores energy reserves preliminary as lipids that undergo β-oxidation during germination. As a result of that metabolic process H2O2 is produced which is detoxified by catalase. Superoxide radicals are by-products of any electron chain operating in plant cells which are disposed by superoxide dismutase. As a result ROS can be found in any compartment of the cell and plants have developed small gene families encoding for SOD and CAT that are operating in the various cell compartments [PMID 9765550] [PMID 9214587]. About the pathway: SOD's represent the first line of defense against ROS converting superoxide radicals to hydrogen peroxide and water. SOD's are differentiated with regard to their metal cofactor. There are iron-dependent, manganese-dependent and copper/zinc-dependent SOD's found in plants which differ not only by their metal cofactor but also by their subcellular location. FeSOD's are located in chloroplasts and are regarded as the most ancient SOD group. MnSOD's are found in the mitochondrion and the peroxisome and are structurally very similar to FeSOD's. The last group, the Cu-ZnSOD's operates in chloroplasts, the cytosol and even extracellular space. They are structurally very different from the other two SOD groups because of the different electrical properties of copper in comparison to iron or manganese that caused a major structural change of the protein [PMID 11997379]. To date seven SOD's have been identified Arabidopsis, three of them iron-dependent, three having copper as metal cofactor and one manganese-dependent SOD [PMID 1731963] [PMID 2263641] [PMID 9765550]. It has been demonstrated that a copper-chaperone (AtCCS, At1g12520) is crucial for the activation of all three Cu/Zn-dependent SOD's in Arabdiopsis. The SOD holoenzyme usually constitutes either a homodimer or a homotetramer. However, the exact composition of the SOD's in Arabidopsis is currently not known and remains to be verified (here displayed as polypeptides). Catalase is second in the defense line against active oxygen converting hydrogen peroxide into water and oxygen. Three genes encoding subunits of catalase and at least 6 catalase isoenzymes have been identified in Arabidopsis so far [PMID 12232134] [PMID 9214587] [PMID 8819328] [PMID 8668130]. Besides their implication in detoxifying ROS, catalase is thought to play a role in the signal transduction pathway in plants leading to the development of SAR (systemic aquired resistance) [PMID 7953568]. The functional protein of catalase is a tetramer but the question whether it exists as homo- or heterotetramer of the corresponding subunits remains to be investigated.

Reactions in order:
1. 2 superoxide + 2 H+ => hydrogen peroxide + dioxygen (EC 1.15.1.1; SUPEROX-DISMUT-RXN; location: periplasm (sensu Gram-negative Bacteria), cytosol)
   enzyme: superoxide dismutase, encoded by MELO3C017624.2, MELO3C008809.2, MELO3C015351.2, MELO3C015374.2, MELO3C026955.2, MELO3C020487.2, MELO3C004342.2
2. 2 hydrogen peroxide => 2 H2O + dioxygen (EC 1.11.1.6, 1.11.1.21; CATAL-RXN; location: periplasm (sensu Gram-negative Bacteria), cytosol)
   enzyme: catalase, encoded by MELO3C017023.2, MELO3C017024.2, MELO3C026532.2

Genes (10): MELO3C017624.2, MELO3C008809.2, MELO3C015351.2, MELO3C015374.2, MELO3C026955.2, MELO3C020487.2, MELO3C004342.2, MELO3C017023.2, MELO3C017024.2, MELO3C026532.2
